One subsystem of Gut microbiome atlas model msp_1858, a genome-scale metabolic model of unclassified Clostridiales 2 (metagenomic species pangenome msp_1858): 3 reactions.
The model file names no subsystems; reactions are grouped by the subsystem or pathway that their identifiers have in BiGG, VMH, KEGG or MetaCyc, so a group may be only a fragment of its pathway.

- ATP + Riboflavin => ADP + FMN in the cytosol. ATP:riboflavin 5'-phosphotransferase (EC 2.7.1.26), no gene assigned.
- ATP + FMN => PPi + FAD in the cytosol. ATP:FMN adenylyltransferase (EC 2.7.7.2), no gene assigned.
- H2O + 5-Amino-6--5-phosphoribitylaminouracil => Phosphate + H+ + 4--1-D-Ribitylamino-5-aminouracil in the cytosol. pyrimidine phosphatase (EC 3.1.3.-), no gene assigned.

Subsystem: Riboflavin metabolism